Organism: Nautilia profundicola AmH. Proteins placed by automatic annotation (unreviewed entries).

Member: enoyl-[acyl-carrier-protein] reductase (NADH) (EC 1.3.1.9). Genes: NAMH_0465 (B9L8C5)
  a 2,3-saturated acyl-[ACP] + NAD(+) = a (2E)-enoyl-[ACP] + NADH + H(+) [RHEA:10240]
Member: beta-ketoacyl-[acyl-carrier-protein] synthase III (EC 2.3.1.180). Genes: fabH (NAMH_0422, B9L887)
  malonyl-[ACP] + acetyl-CoA + H(+) = 3-oxobutanoyl-[ACP] + CO2 + CoA [RHEA:12080]
Member: 3-oxoacyl-[acyl-carrier-protein] reductase (EC 1.1.1.100). Genes: fabG (NAMH_0292, B9L7V7)
  a (3R)-hydroxyacyl-[ACP] + NADP(+) = a 3-oxoacyl-[ACP] + NADPH + H(+) [RHEA:17397]
Member: beta-ketoacyl-[acyl-carrier-protein] synthase I (EC 2.3.1.41); beta-ketoacyl-[acyl-carrier-protein] synthase II (EC 2.3.1.179). Genes: NAMH_0294 (B9L7V9)
  a fatty acyl-[ACP] + malonyl-[ACP] + H(+) = a 3-oxoacyl-[ACP] + holo-[ACP] + CO2 [RHEA:22836]
  (9Z)-hexadecenoyl-[ACP] + malonyl-[ACP] + H(+) = 3-oxo-(11Z)-octadecenoyl-[ACP] + holo-[ACP] + CO2 [RHEA:55040]
Other members. Genes: accB (NAMH_0057, B9L791)

Pathway: fatty acid biosynthesis (lipid metabolism) in Nautilia profundicola AmH.
